# External stimuli response > light > red/far red light > phytochrome photoreceptor (PHY)

Organism: Zea mays
Source: MapMan bin assignment (PLAZA 5.0)

Genes assigned to this bin (7):
LOC100192976, LOC100381811, LOC100383702, LOC103643916, LOC103644014, LOC115101004, Zm00001eb299260

Identifier: 26.1.1.1
Parent bin: External stimuli response > light > red/far red light
